Tetrahydrofolate biosynthesis in Lonepinella koalarum

Class: Cofactor biosynthesis. Proteins placed by automatic annotation (unreviewed entries).

Sub-pathway: 2-amino-4-hydroxy-6-hydroxymethyl-7,8-dihydropteridine diphosphate from 7,8-dihydroneopterin triphosphate
Step 3 of 4: dihydroneopterin aldolase (EC 4.1.2.25); 7,8-dihydroneopterin epimerase (EC 5.1.99.8). Genes: EV692_1593 (A0A4R1KYH4)
  7,8-dihydroneopterin = 6-hydroxymethyl-7,8-dihydropterin + glycolaldehyde [RHEA:10540]
  7,8-dihydroneopterin = 7,8-dihydromonapterin [RHEA:45328]

Sub-pathway: 7,8-dihydrofolate from 2-amino-4-hydroxy-6-hydroxymethyl-7,8-dihydropteridine diphosphate and 4-aminobenzoate
Step 1 of 2: dihydropteroate synthase (EC 2.5.1.15). Genes: EV692_1835 (A0A4R1KST8)
  (7,8-dihydropterin-6-yl)methyl diphosphate + 4-aminobenzoate = 7,8-dihydropteroate + diphosphate [RHEA:19949]
Step 2 of 2: tetrahydrofolate synthase (EC 6.3.2.17); dihydrofolate synthase (EC 6.3.2.12). Genes: EV692_1906 (A0A4R1KT28)
  (6S)-5,6,7,8-tetrahydrofolyl-(gamma-L-Glu)(n) + L-glutamate + ATP = (6S)-5,6,7,8-tetrahydrofolyl-(gamma-L-Glu)(n+1) + ADP + phosphate + H(+) [RHEA:10580]
  7,8-dihydropteroate + L-glutamate + ATP = 7,8-dihydrofolate + ADP + phosphate + H(+) [RHEA:23584]
  10-formyltetrahydrofolyl-(gamma-L-Glu)(n) + L-glutamate + ATP = 10-formyltetrahydrofolyl-(gamma-L-Glu)(n+1) + ADP + phosphate + H(+) [RHEA:51904]
  (6R)-5,10-methylenetetrahydrofolyl-(gamma-L-Glu)(n) + L-glutamate + ATP = (6R)-5,10-methylenetetrahydrofolyl-(gamma-L-Glu)(n+1) + ADP + phosphate + H(+) [RHEA:51912]

Sub-pathway: 5,6,7,8-tetrahydrofolate from 7,8-dihydrofolate
Step 1 of 1: dihydrofolate reductase (EC 1.5.1.3). Genes: EV692_1589 (A0A4R1KYM0)
  (6S)-5,6,7,8-tetrahydrofolate + NADP(+) = 7,8-dihydrofolate + NADPH + H(+) [RHEA:15009]

Not placed at a step:
Other members. Genes: EV692_0615 (A0A4R1L2G9)
